One subsystem of 627089.4 (emmamglass/ProbioticsAndWomensHealth), a genome-scale metabolic model of Mycobacterium simulans: 16 reactions and 37 genes.
The model file names no subsystems; reactions are grouped by the subsystem or pathway that their identifiers have in BiGG, VMH, KEGG or MetaCyc, so a group may be only a fragment of its pathway.
Identifiers like elim:B2M23_14780 are KEGG genes, often of other species, which seem to stand in for this genome's matching genes.

reaction | equation | compartment | EC | gene rule | PMID
Arylformamidase | N-Formylkynurenine + H2O <-> L-Kynurenine + Formate + H+ | cytosol | 3.5.1.9 | elim:B2M23_14780 or boj:CBF45_12455 or bum:AXG89_32005 or mpg:Theba_1320 | -
Aryl-formylamine amidohydrolase | 5-Hydroxy-N-formylkynurenine + H2O <-> 5-Hydroxykynurenine + Formate + H+ | cytosol | 3.5.1.9 | elim:B2M23_14780 or boj:CBF45_12455 or bum:AXG89_32005 or mpg:Theba_1320 | -
N-Formylanthranilate amidohydrolase | Formylanthranilate + H2O <-> Anthranilate + Formate + H+ | cytosol | 3.5.1.9 | elim:B2M23_14780 or boj:CBF45_12455 or bum:AXG89_32005 or mpg:Theba_1320 | -
L-Kynurenine,NADPH:oxygen oxidoreductase (3-hydroxylating) | NADPH + O2 + H+ + L-Kynurenine -> 3-Hydroxy-L-kynurenine + H2O + NADP | cytosol | 1.14.13.9 | sgr:SGR_899 | -
Hydorogen-peroxide:hydrogen-peroxide oxidoreductase | 2 3-Hydroxyanthranilate + 4 O2 -> 2 O2- + Cinnavalininate + 2 H2O2 + 2 H+ | cytosol | 1.11.1.21, 1.11.1.6 | nfa:NFA_27070 or mkn:MKAN_01265 or mmi:MMAR_5217 or rsa:RSal33209_0845 | -
Tryptamine:Oxygen Oxidoreductase(Deaminating) | Tryptamine + H2O + O2 -> NH3 + H2O2 + Indoleacetaldehyde | cytosol | 1.4.3.22, 1.4.3.4, 1.4.3.6 | noz:DMB37_36910 or mmc:Mmcs_1556 or mmae:MMARE11_32620 or mcx:BN42_41214 | -
Indole-3-acetaldehyde:NAD+ oxidoreductase | Indoleacetaldehyde + H2O + NAD <-> Indoleacetate + NADH + 2 H+ | cytosol | 1.2.1.3 | mmi:MMAR_4322 or mkn:MKAN_16665 or mit:OCO_12500 or mkn:MKAN_20970 or pspw:BJG93_18705 or mkn:MKAN_09825 or mhad:B586_01640 or mkn:MKAN_11260 or mrh:MycrhN_2723 or mkn:MKAN_05790 | -
Indolepyruvate Decarboxylase | Indolepyruvate + H+ <-> CO2 + Indoleacetaldehyde | cytosol | 4.1.1.43, 4.1.1.74 | kmi:VW41_16130 | -
Serotonin Oxidase | Serotonin + H2O + O2 -> NH3 + H2O2 + 5-Hydroxyindoleacetaldehyde | cytosol | 1.4.3.4 | noz:DMB37_36910 or mmc:Mmcs_1556 or mmae:MMARE11_32620 or mcx:BN42_41214 | -
5-Hydroxyindoleacetaldehyde:NAD+ oxidoreductase | 5-Hydroxyindoleacetaldehyde + H2O + NAD <-> 5-Hydroxyindoleacetate + NADH + 2 H+ | cytosol | 1.2.1.3 | mmi:MMAR_4322 or mkn:MKAN_16665 or mit:OCO_12500 or mkn:MKAN_20970 or pspw:BJG93_18705 or mkn:MKAN_09825 or mhad:B586_01640 or mkn:MKAN_11260 or mrh:MycrhN_2723 or mkn:MKAN_05790 | -
3-Hydroxykynurenamine:Oxygen Oxidoreductase(Deaminating)(Flavin-Containing) | 3-Hydroxykynurenamine + O2 -> Quinoline-4,8-diol + NH3 + H2O2 | cytosol | 1.4.3.4 | noz:DMB37_36910 or mmc:Mmcs_1556 or mmae:MMARE11_32620 or mcx:BN42_41214 | -
5-Hydroxykynurenamine:Oxygen Oxidoreductase(Deaminating)(Flavin-Containing) | 5-Hydroxykynurenamine + O2 -> Quinoline-4,6-diol + NH3 + H2O2 | cytosol | 1.4.3.4 | noz:DMB37_36910 or mmc:Mmcs_1556 or mmae:MMARE11_32620 or mcx:BN42_41214 | -
2-Amino-3-carboxymuconate semialdehyde carboxy-lyase | 2-Amino-3-carboxymuconate semialdehyde + H+ -> 2-Aminomuconate semialdehyde + CO2 | cytosol | 4.1.1.45 | sld:T261_7860 or nre:BES08_20325 or hdh:G5B40_09565 or mih:BJP65_09785 or mcht:MCHIJ_22530 | -
Indole Acetamide Hydrolase | Indole-3-acetamide + H2O -> NH3 + Indoleacetate | cytosol | 3.5.1.4 | mcx:BN42_40883 or mtu:Rv2363 or lagg:B0E33_10030 or mnv:MNVI_08360 or mshg:MSG_04336 or mkn:MKAN_06715 | -
2-Aminomuconate Aminohydrolase | o-Aminomuconate + H2O -> 4-Oxalocrotonate + NH3 | cytosol | 3.5.99.5 | sufl:FIL70_14010 | -
2-Oxoadipate Dehydrogenase Complex | NAD + CoA + 2-Oxoadipate <-> NADH + CO2 + Glutaryl-CoA | cytosol | 1.2.4.2, 1.8.1.4, 2.3.1.61 | bsd:BLASA_3982 | -

Genes: mmi:MMAR_4322, mkn:MKAN_16665, mit:OCO_12500, mkn:MKAN_20970, pspw:BJG93_18705, mkn:MKAN_09825, mhad:B586_01640, mkn:MKAN_11260, mrh:MycrhN_2723, mkn:MKAN_05790, elim:B2M23_14780, boj:CBF45_12455, bum:AXG89_32005, mpg:Theba_1320, sgr:SGR_899, nfa:NFA_27070, mkn:MKAN_01265, mmi:MMAR_5217, rsa:RSal33209_0845, noz:DMB37_36910, mmc:Mmcs_1556, mmae:MMARE11_32620, mcx:BN42_41214, sld:T261_7860, nre:BES08_20325, hdh:G5B40_09565, mih:BJP65_09785, mcht:MCHIJ_22530, mcx:BN42_40883, mtu:Rv2363, lagg:B0E33_10030, mnv:MNVI_08360, mshg:MSG_04336, mkn:MKAN_06715, sufl:FIL70_14010, bsd:BLASA_3982, kmi:VW41_16130

Subsystem: Tryptophan metabolism